One subsystem of AGORA2 Pediococcus acidilactici ERR2221382, a genome-scale metabolic model of Pediococcus acidilactici ERR2221382, version 2.01: 109 reactions and 111 genes.
Reactions are grouped by the subsystem they have in other AGORA2 strains.

reaction | equation | compartment | EC | gene rule | PMID
Demand for ATP, Cytosolic | ATP + H2O → ADP + H+ + phosphate | cytoplasm | - | - | -
DNA replication | → DNA replication | cytoplasm | - | ERR2221382.contigs.RAST.CDS.1670 and ERR2221382.contigs.RAST.CDS.1314 and ERR2221382.contigs.RAST.CDS.1469 and ERR2221382.contigs.RAST.CDS.1669 and ERR2221382.contigs.RAST.CDS.929 and ERR2221382.contigs.RAST.CDS.1468 and ERR2221382.contigs.RAST.CDS.1665 and ERR2221382.contigs.RAST.CDS.1664 and ERR2221382.contigs.RAST.CDS.935 and ERR2221382.contigs.RAST.CDS.270 and ERR2221382.contigs.RAST.CDS.1475 and ERR2221382.contigs.RAST.CDS.1240 and ERR2221382.contigs.RAST.CDS.1565 and ERR2221382.contigs.RAST.CDS.1573 and (ERR2221382.contigs.RAST.CDS.1372 or ERR2221382.contigs.RAST.CDS.1581) and ERR2221382.contigs.RAST.CDS.1574 and ERR2221382.contigs.RAST.CDS.1587 and unknown gene and ERR2221382.contigs.RAST.CDS.1031 and ERR2221382.contigs.RAST.CDS.141 and (ERR2221382.contigs.RAST.CDS.1662 or ERR2221382.contigs.RAST.CDS.47) and ERR2221382.contigs.RAST.CDS.1329 and unknown gene | -
Protein biosynthesis | → Protein biosynthesis | cytoplasm | - | ERR2221382.contigs.RAST.CDS.1033 and ERR2221382.contigs.RAST.CDS.923 and ERR2221382.contigs.RAST.CDS.1002 and ERR2221382.contigs.RAST.CDS.1008 and ERR2221382.contigs.RAST.CDS.922 and ERR2221382.contigs.RAST.CDS.980 and unknown gene and ERR2221382.contigs.RAST.CDS.1364 and ERR2221382.contigs.RAST.CDS.912 and ERR2221382.contigs.RAST.CDS.1605 and ERR2221382.contigs.RAST.CDS.995 and ERR2221382.contigs.RAST.CDS.1248 and ERR2221382.contigs.RAST.CDS.1001 and ERR2221382.contigs.RAST.CDS.1035 and ERR2221382.contigs.RAST.CDS.1006 and ERR2221382.contigs.RAST.CDS.1661 and ERR2221382.contigs.RAST.CDS.139 and ERR2221382.contigs.RAST.CDS.920 and ERR2221382.contigs.RAST.CDS.435 and ERR2221382.contigs.RAST.CDS.1247 and ERR2221382.contigs.RAST.CDS.1015 and ERR2221382.contigs.RAST.CDS.1659 and ERR2221382.contigs.RAST.CDS.1123 and ERR2221382.contigs.RAST.CDS.1671 and ERR2221382.contigs.RAST.CDS.991 and ERR2221382.contigs.RAST.CDS.792 and ERR2221382.contigs.RAST.CDS.999 and ERR2221382.contigs.RAST.CDS.997 and ERR2221382.contigs.RAST.CDS.570 and ERR2221382.contigs.RAST.CDS.140 and ERR2221382.contigs.RAST.CDS.172 and ERR2221382.contigs.RAST.CDS.983 and ERR2221382.contigs.RAST.CDS.1269 and ERR2221382.contigs.RAST.CDS.993 and ERR2221382.contigs.RAST.CDS.603 and ERR2221382.contigs.RAST.CDS.784 and ERR2221382.contigs.RAST.CDS.984 and ERR2221382.contigs.RAST.CDS.972 and ERR2221382.contigs.RAST.CDS.1298 and ERR2221382.contigs.RAST.CDS.1322 and ERR2221382.contigs.RAST.CDS.1589 and ERR2221382.contigs.RAST.CDS.1158 and ERR2221382.contigs.RAST.CDS.1588 and ERR2221382.contigs.RAST.CDS.911 and ERR2221382.contigs.RAST.CDS.1663 and ERR2221382.contigs.RAST.CDS.1000 and ERR2221382.contigs.RAST.CDS.1315 and ERR2221382.contigs.RAST.CDS.1270 and ERR2221382.contigs.RAST.CDS.986 and ERR2221382.contigs.RAST.CDS.981 and ERR2221382.contigs.RAST.CDS.988 and ERR2221382.contigs.RAST.CDS.1241 and ERR2221382.contigs.RAST.CDS.985 and (ERR2221382.contigs.RAST.CDS.1276 or ERR2221382.contigs.RAST.CDS.916) and ERR2221382.contigs.RAST.CDS.1258 and ERR2221382.contigs.RAST.CDS.992 and ERR2221382.contigs.RAST.CDS.1338 and ERR2221382.contigs.RAST.CDS.450 and ERR2221382.contigs.RAST.CDS.987 and ERR2221382.contigs.RAST.CDS.998 and ERR2221382.contigs.RAST.CDS.1296 and ERR2221382.contigs.RAST.CDS.205 and ERR2221382.contigs.RAST.CDS.1007 and ERR2221382.contigs.RAST.CDS.210 and ERR2221382.contigs.RAST.CDS.990 and ERR2221382.contigs.RAST.CDS.232 and ERR2221382.contigs.RAST.CDS.1604 and ERR2221382.contigs.RAST.CDS.1016 and ERR2221382.contigs.RAST.CDS.989 and ERR2221382.contigs.RAST.CDS.1010 and ERR2221382.contigs.RAST.CDS.1216 and ERR2221382.contigs.RAST.CDS.1034 and ERR2221382.contigs.RAST.CDS.1333 and ERR2221382.contigs.RAST.CDS.1596 and ERR2221382.contigs.RAST.CDS.1129 and ERR2221382.contigs.RAST.CDS.994 and ERR2221382.contigs.RAST.CDS.996 | -
RNA transcription | → RNA transcription | cytoplasm | - | unknown gene and ERR2221382.contigs.RAST.CDS.1586 and ERR2221382.contigs.RAST.CDS.977 and ERR2221382.contigs.RAST.CDS.1009 and unknown gene and ERR2221382.contigs.RAST.CDS.1328 and ERR2221382.contigs.RAST.CDS.1335 and ERR2221382.contigs.RAST.CDS.1560 and ERR2221382.contigs.RAST.CDS.1374 and ERR2221382.contigs.RAST.CDS.1672 and ERR2221382.contigs.RAST.CDS.976 and ERR2221382.contigs.RAST.CDS.1728 and ERR2221382.contigs.RAST.CDS.1727 | -
Boundary reactions, cytoplasm, leaves the system: 4-Hydroxy-benzyl alcohol; 5-deoxyribose; glycolaldehyde; Hydroquinone.
Boundary reactions, cytoplasm, both ways: 4,5-dihydroxy-2,3-pentanedione; Produced biomass; Peptidoglycan polymer (n-1 subunits).
Boundary reactions, extracellular, both ways: meso-2,6-Diaminoheptanedioate; 4-Aminobenzoate; 4-hydroxybenzoate; 5-Methyltetrahydrofolate; Acetate; N-acetyl-D-glucosamine; Allantoin; Arbutin; L-arginine; L-aspartate; Biotin; calcium(2+); Cadmium; cellobiose; Choline; Choline sulfate; Citrate; Chloride; Carbon dioxide; Co2+; L-Carnitine; cytosine; Cu2+; L-cysteine; Diacetyl; 2-deoxy-D-ribose; Fe2+; Fe3+; Folate; D-Fructose; D-Galactose; D-Galactonate; galactitol; D-Glucosamine; D-glucose; D-gluconate; L-glutamine; L-glutamate; Glycine; glycine betaine; Glycerol; Oxidized glutathione; proton; Water; L-histidine; Hypoxanthine; L-isoleucine; potassium; D-lactate; L-lactate; Lactose; L-leucine; L-lysine; Maltose; D-Mannose; Melibiose; D-Methionine; L-methionine; L-methionine-R-sulfoxide; L-Methionine Sulfoxide; magnesium; Mn2+; D-Mannitol; Menaquinone 7; Sodium; Nicotinate; Ammonium; O2; Ornithine; L-phenylalanine; Protoheme; hydrogenphosphate; (R)-Pantothenate; Propionate; L-proline; Putrescine; Ubiquinone-8; D-ribose; Riboflavin; Salicin; D-glucitol; L-serine; Siroheme; sulfate; Spermidine; Succinate; Sucrose; 5,6,7,8-Tetrahydrofolate; Thiamin; L-threonine; Trehalose; L-tryptophan; L-tyrosine; uracil; L-valine; Xanthine; aldehydo-D-xylose; Zinc.

Genes: ERR2221382.contigs.RAST.CDS.1670, ERR2221382.contigs.RAST.CDS.1314, ERR2221382.contigs.RAST.CDS.1469, ERR2221382.contigs.RAST.CDS.1669, ERR2221382.contigs.RAST.CDS.929, ERR2221382.contigs.RAST.CDS.1468, ERR2221382.contigs.RAST.CDS.1665, ERR2221382.contigs.RAST.CDS.1664, ERR2221382.contigs.RAST.CDS.935, ERR2221382.contigs.RAST.CDS.270, ERR2221382.contigs.RAST.CDS.1475, ERR2221382.contigs.RAST.CDS.1240, ERR2221382.contigs.RAST.CDS.1565, ERR2221382.contigs.RAST.CDS.1573, ERR2221382.contigs.RAST.CDS.1372, ERR2221382.contigs.RAST.CDS.1581, ERR2221382.contigs.RAST.CDS.1574, ERR2221382.contigs.RAST.CDS.1587, ERR2221382.contigs.RAST.CDS.1031, ERR2221382.contigs.RAST.CDS.141, ERR2221382.contigs.RAST.CDS.1662, ERR2221382.contigs.RAST.CDS.47, ERR2221382.contigs.RAST.CDS.1329, ERR2221382.contigs.RAST.CDS.1033, ERR2221382.contigs.RAST.CDS.923, ERR2221382.contigs.RAST.CDS.1002, ERR2221382.contigs.RAST.CDS.1008, ERR2221382.contigs.RAST.CDS.922, ERR2221382.contigs.RAST.CDS.980, ERR2221382.contigs.RAST.CDS.1364, ERR2221382.contigs.RAST.CDS.912, ERR2221382.contigs.RAST.CDS.1605, ERR2221382.contigs.RAST.CDS.995, ERR2221382.contigs.RAST.CDS.1248, ERR2221382.contigs.RAST.CDS.1001, ERR2221382.contigs.RAST.CDS.1035, ERR2221382.contigs.RAST.CDS.1006, ERR2221382.contigs.RAST.CDS.1661, ERR2221382.contigs.RAST.CDS.139, ERR2221382.contigs.RAST.CDS.920, ERR2221382.contigs.RAST.CDS.435, ERR2221382.contigs.RAST.CDS.1247, ERR2221382.contigs.RAST.CDS.1015, ERR2221382.contigs.RAST.CDS.1659, ERR2221382.contigs.RAST.CDS.1123, ERR2221382.contigs.RAST.CDS.1671, ERR2221382.contigs.RAST.CDS.991, ERR2221382.contigs.RAST.CDS.792, ERR2221382.contigs.RAST.CDS.999, ERR2221382.contigs.RAST.CDS.997, ERR2221382.contigs.RAST.CDS.570, ERR2221382.contigs.RAST.CDS.140, ERR2221382.contigs.RAST.CDS.172, ERR2221382.contigs.RAST.CDS.983, ERR2221382.contigs.RAST.CDS.1269, ERR2221382.contigs.RAST.CDS.993, ERR2221382.contigs.RAST.CDS.603, ERR2221382.contigs.RAST.CDS.784, ERR2221382.contigs.RAST.CDS.984, ERR2221382.contigs.RAST.CDS.972, ERR2221382.contigs.RAST.CDS.1298, ERR2221382.contigs.RAST.CDS.1322, ERR2221382.contigs.RAST.CDS.1589, ERR2221382.contigs.RAST.CDS.1158, ERR2221382.contigs.RAST.CDS.1588, ERR2221382.contigs.RAST.CDS.911, ERR2221382.contigs.RAST.CDS.1663, ERR2221382.contigs.RAST.CDS.1000, ERR2221382.contigs.RAST.CDS.1315, ERR2221382.contigs.RAST.CDS.1270, ERR2221382.contigs.RAST.CDS.986, ERR2221382.contigs.RAST.CDS.981, ERR2221382.contigs.RAST.CDS.988, ERR2221382.contigs.RAST.CDS.1241, ERR2221382.contigs.RAST.CDS.985, ERR2221382.contigs.RAST.CDS.1276, ERR2221382.contigs.RAST.CDS.916, ERR2221382.contigs.RAST.CDS.1258, ERR2221382.contigs.RAST.CDS.992, ERR2221382.contigs.RAST.CDS.1338, ERR2221382.contigs.RAST.CDS.450, ERR2221382.contigs.RAST.CDS.987, ERR2221382.contigs.RAST.CDS.998, ERR2221382.contigs.RAST.CDS.1296, ERR2221382.contigs.RAST.CDS.205, ERR2221382.contigs.RAST.CDS.1007, ERR2221382.contigs.RAST.CDS.210, ERR2221382.contigs.RAST.CDS.990, ERR2221382.contigs.RAST.CDS.232, ERR2221382.contigs.RAST.CDS.1604, ERR2221382.contigs.RAST.CDS.1016, ERR2221382.contigs.RAST.CDS.989, ERR2221382.contigs.RAST.CDS.1010, ERR2221382.contigs.RAST.CDS.1216, ERR2221382.contigs.RAST.CDS.1034, ERR2221382.contigs.RAST.CDS.1333, ERR2221382.contigs.RAST.CDS.1596, ERR2221382.contigs.RAST.CDS.1129, ERR2221382.contigs.RAST.CDS.994, ERR2221382.contigs.RAST.CDS.996, ERR2221382.contigs.RAST.CDS.1586, ERR2221382.contigs.RAST.CDS.977, ERR2221382.contigs.RAST.CDS.1009, ERR2221382.contigs.RAST.CDS.1328, ERR2221382.contigs.RAST.CDS.1335, ERR2221382.contigs.RAST.CDS.1560, ERR2221382.contigs.RAST.CDS.1374, ERR2221382.contigs.RAST.CDS.1672, ERR2221382.contigs.RAST.CDS.976, ERR2221382.contigs.RAST.CDS.1728, ERR2221382.contigs.RAST.CDS.1727

Subsystem: Exchange/demand reaction